One subsystem of AGORA2 Streptococcus sobrinus TCI 50, a genome-scale metabolic model of Streptococcus sobrinus TCI 50, version 2.01: 12 reactions and 11 genes.

reaction | equation | compartment | EC | gene rule | PMID
2-dehydro-3-deoxy-D-gluconate-6-phosphate | 2-Dehydro-3-deoxy-D-gluconate 6-phosphate ⇌ Glyceraldehyde 3-phosphate + Pyruvate | cytosol | 4.1.2.14 | K13_RS0103305 and K13_RS0103305 | -
2-Deoxy-D-ribose-5-phosphate acetaldehyde-lyase | 2-deoxy-D-ribose 5-phosphate(2-) ⇌ Acetaldehyde + Glyceraldehyde 3-phosphate | cytosol | 4.1.2.4 | K13_RS0109795 | -
Transketolase | alpha-D-Ribose 5-phosphate + D-xylulose 5-phosphate(2-) ⇌ Glyceraldehyde 3-phosphate + Sedoheptulose 7-phosphate | cytosol | 2.2.1.1 | K13_RS0100420 | -
Transketolase | D-Erythrose 4-phosphate + D-xylulose 5-phosphate(2-) ⇌ D-Fructose 6-phosphate + Glyceraldehyde 3-phosphate | cytosol | 2.2.1.1 | K13_RS0100420 | -
ATPSedoheptulose 7-phosphate 1-phosphotransferase | ATP + Sedoheptulose 7-phosphate → ADP + H+ + Sedoheptulose 1,7-bisphosphate | cytosol | 2.7.1.11 | K13_RS0108910 | -
Sedoheptulose 1,7-bisphosphate D-glyceraldehyde-3-phosphate-lyase | Sedoheptulose 1,7-bisphosphate ⇌ Dihydroxyacetone phosphate + D-Erythrose 4-phosphate | cytosol | 4.1.2.13 | K13_RS0102105 | -
6-Phosphogluconolactonase | 6-phospho-D-glucono-1,5-lactone + H2O → 6-Phospho-D-gluconate + H+ | cytosol | 3.1.1.31 | K13_RS0100780 | -
Phosphopentomutase | alpha-D-Ribose 1-phosphate ⇌ alpha-D-Ribose 5-phosphate | cytosol | 5.4.2.-, 5.4.2.2, 5.4.2.7 | K13_RS0101260 | -
Phosphoribosylpyrophosphate Synthetase | ATP + alpha-D-Ribose 5-phosphate ⇌ AMP + H+ + 5-Phospho-alpha-D-ribose 1-diphosphate | cytosol | 2.7.6.1 | K13_RS0100810 or K13_RS0108315 | -
Ribose-5-Phosphate Isomerase | alpha-D-Ribose 5-phosphate ⇌ D-ribulose 5-phosphate(2-) | cytosol | 5.3.1.6 | K13_RS0101265 | -
Ribulose 5-Phosphate 3-Epimerase | D-ribulose 5-phosphate(2-) ⇌ D-xylulose 5-phosphate(2-) | cytosol | 5.1.3.1 | K13_RS0109775 | -
2-Deoxy-D-Ribose 1-Phosphate 1, 5-Phosphomutase Ec:5.4.2.7 | 2-Deoxy-D-ribose 1-phosphate ⇌ 2-deoxy-D-ribose 5-phosphate(2-) | cytosol | 5.4.2.7 | K13_RS0101260 | -

Genes: K13_RS0109795, K13_RS0103305, K13_RS0102105, K13_RS0108910, K13_RS0100780, K13_RS0101260, K13_RS0100810, K13_RS0108315, K13_RS0109775, K13_RS0101265, K13_RS0100420

Subsystem: Pentose phosphate pathway